Organism: Arabidopsis thaliana
Source: PlantRegMap

Targets with a motif in open or footprinted chromatin (310):
ABCB1, ABCB26, ABCG31, ABI5, ACD2, AGO5, AGY1, ALDH12A1, ALDH3F1, ARI1, ARK2, ASHH4, AT1G02670, AT1G04140, AT1G04680, AT1G04930, AT1G04945, AT1G06890, AT1G09310, AT1G11710, AT1G12120, AT1G13940, AT1G15370, AT1G16260, AT1G17330,
AT1G18415, AT1G18440, AT1G19835, AT1G20967, AT1G21090, AT1G21370, AT1G21380, AT1G23149, AT1G23150, AT1G24159, AT1G26170, AT1G26410, AT1G29530, AT1G29540, AT1G31300, AT1G32760, AT1G34844, AT1G51550, AT1G52300, AT1G53980, AT1G54840, AT1G54850, AT1G55360, AT1G66530, AT1G66800,
AT1G69510, AT1G70180, AT1G70600, AT1G71910, AT1G74470, AT1G76994, AT1G78460, AT2G01680, AT2G03955, AT2G04080, AT2G04570, AT2G25270, AT2G25310, AT2G26520, AT2G28920, AT2G30700, AT2G31790, AT2G33000, AT2G33010, AT2G38090, AT2G38730, AT2G39725, AT2G39870, AT2G41160, AT2G42080,
AT2G43300, AT2G43310, AT2G44140, AT2G46900, AT2G47410, AT2G47440, AT2G47830, AT2G47960, AT3G01570, AT3G02740, AT3G02890, AT3G04140, AT3G06142, AT3G06270, AT3G06680, AT3G07150, AT3G08670, AT3G10840, AT3G10845, AT3G14280, AT3G14600, AT3G16650, AT3G17940, AT3G22520, AT3G22968,
AT3G22970, AT3G26890, AT3G27950, AT3G28450, AT3G44370, AT3G44510, AT3G44785, AT3G44790, AT3G49796, AT3G50695, AT3G50880, AT3G51270, AT3G52900, AT3G54740, AT3G56760, AT3G59950, AT3G60750, AT3G61950, AT3G62710, AT3G62970, AT3G63270, AT4G02325, AT4G11440, AT4G11680, AT4G13720,
AT4G15765, AT4G15770, AT4G16141, AT4G16150, AT4G18080, AT4G19570, AT4G19970, AT4G20150, AT4G23040, AT4G23680, AT4G26480, AT4G26660, AT4G26790, AT4G29090, AT4G30350, AT4G31410, AT4G32265, AT4G32270, AT4G33985, AT4G35840, AT4G36270, AT4G36600, AT4G36840, AT4G37295, AT4G37550,
AT4G38060, AT4G38070, AT4G39050, AT5G04030, AT5G08750, AT5G09380, AT5G09390, AT5G10110, AT5G11600, AT5G11960, AT5G12930, AT5G14710, AT5G15880, AT5G15948, AT5G15950, AT5G16590, AT5G16730, AT5G23700, AT5G24460, AT5G24650, AT5G26220, AT5G26990, AT5G28400, AT5G38840, AT5G41670,
AT5G41675, AT5G41680, AT5G44730, AT5G47660, AT5G47700, AT5G47710, AT5G49540, AT5G50450, AT5G54940, AT5G55530, AT5G56140, AT5G57330, AT5G60570, AT5G61100, AT5G61140, AT5G64450, ATG3, ATGRIP, ATL2, ATS3, BCA5, BEE3, BGLU25, BSU1, BZR1,
CAM5, CBL9, CEL2, CFIM-25, CHB3, CID11, CPK1, CPR1, CS26, CSLA02, CSLC12, CXIP4, CYP721A1, CYP84A4, CYP89A9, DUF 10, EBS, ECT5, emb1129, ERF104, ERF4, ERS1, ETP2, FAD2, FBS4,
FZR2, GAPC1, GATA6, GATL5, GBF2, GPP1, GRF3, GRXS17, GSL12, HB22, HMG, HMGB6, HMGS, IBR5, ILL3, IRX9-L, LCR61, LINC2, LOS4, LUL4, MAA3, MED32, MTA, NAC014, NAC069,
NDC1, NFU4, NUP1, OPT1, OPT3, OSB3, OST1, OXA1L, PAP2, PCAP1, PDCB1, PDE345, PHB, PIP5K2, PIT1, PRAF1, QKY, RABA1f, RABA5a, RABE1e, RFC1, RHC2A, RLP52, ROF1, RPN10,
RTFL12, SAR1, SDP1, SGF29b, SK13, SRF3, SSE1, STR16, SUVH1, SVL4, SYP41, TAS1C, TCP14, TCP3, TCTP, TEX1, Tic20-I, TIFY10B, TMT2, TRXF1, TSB2, TTL4, UBC6, URH2, UTR2,
UVI4-LIKE, VAP27-1, VEL1, VIP3, VTE5, WDR5b, WRKY21, WRKY8, XT1, ZIM

Regulon: AT1G76880 targets
